# Apoptosis - fly - Temnothorax nylanderi
KEGG pathway tny04214
Organism: Temnothorax nylanderi (Eukaryotes > Animals > Insects > Hymenoptera)
Projected from a reference pathway through KEGG orthologs, so not all of it need apply to this organism.
Only part of this genome's gene assignments is listed here.
Class: Cellular Processes > Cell growth and death

## Interactions and regulation (reference wiring, genes placed by orthology)
- 139772777 [APAF1] activates Dronc.
- Egfr activates Ras85d.
- 139771439 [MAP2K7] activates Bsk by phosphorylation.
- Bsk activates Jra by phosphorylation.

## Genes
- 139772777: apoptotic protease-activating factor [K02084]
- Egfr (139778204): epidermal growth factor receptor [K04361; EC 2.7.10.1]
- Rl (139770138): mitogen-activated protein kinase 1/3 [K04371; EC 2.7.11.24]
- 139771439: mitogen-activated protein kinase kinase 7 [K04431; EC 2.7.12.2]
- Bsk (139777522): mitogen-activated protein kinase 8/9/10 (c-Jun N-terminal kinase) [K04440; EC 2.7.11.24]
- Jra (139774240): transcription factor AP-1 [K04448]
- Aif (139776741): apoptosis-inducing factor 1 [K04727; EC 1.-.-.-]
- 139781356: mitofusin 2 [K06030; EC 3.6.5.-]
- 139772521: serine/threonine-protein kinase ATR [K06640; EC 2.7.11.1]
- Ras85d (139772731): GTPase KRas [K07827]
- Miro (139784835): mitochondrial Rho GTPase 1 [K07870; EC 3.6.5.-]
- Htra2 (139769246): HtrA serine peptidase 2 [K08669; EC 3.4.21.108]
- Cytc (139777255): cytochrome c [K08738]
- Wts (139783777): serine/threonine-protein kinase LATS1/2 [K08791; EC 2.7.11.1]
- Bruce (139770802): baculoviral IAP repeat-containing protein 6 (apollon) [K10586; EC 2.3.2.23]
- 139769472: scaffold protein salvador [K16686]
- Dronc (139777177): caspase Dronc [K20009; EC 3.4.22.-]
